# Tmem89
Organism: Mus musculus (translated from human by orthology)
Evidence: text mining, prediction, high-throughput screens or automatic expansion of pathway diagrams; not curated as such by hand
Identifier: Q9DA04
Protein name: Transmembrane protein 89

Text-mined or predicted regulation:
1. Transcription factors without a cited paper, each regulates transcription of Tmem89: Cebpa [HOCOMOCO, PAZAR, DoRothEA confidence C]; Hnf4a, Tfap2c [PAZAR, DoRothEA confidence D]